A KEGG organism pathway
Organism: Chitinophaga horti (Prokaryotes > Bacteria > Bacteroidota > Chitinophaga)
Genes are placed on KEGG's reference pathway by orthology. The organism may not use every step.
Only part of this genome's gene assignments is listed here.

Reactions
3-[(3aS,4S,5R,7aS)-5-Hydroxy-7a-methyl-1-oxooctahydro-1H-inden-4-yl]-3-oxopropanoyl-CoA => Acetyl-CoA + (3aS,4S,5R,7aS)-5-Hydroxy-7a-methyl-1-oxooctahydro-1H-indene-4-carboxyl-CoA. 3-[(3aS,4S,5R,7aS)-5-Hydroxy-7a-methyl-1-oxooctahydro-1H-inden-4-yl]-3-oxopropanoyl-CoA + CoA <=> (3aS,4S,5R,7aS)-5-Hydroxy-7a-methyl-1-oxooctahydro-1H-indene-4-carboxyl-CoA + Acetyl-CoA (R13479, EC 2.3.1.16). Catalysed by acetyl-CoA acyltransferase: MKQ68_18345.
9-Carboxy-6-methyl-3,7-dioxononanoyl-CoA => Acetyl-CoA + 7-Carboxy-4-methyl-5-oxoheptanoyl-CoA. 9-Carboxy-6-methyl-3,7-dioxononanoyl-CoA + CoA <=> 7-Carboxy-4-methyl-5-oxoheptanoyl-CoA + Acetyl-CoA (R13483, EC 2.3.1.16). Catalysed by acetyl-CoA acyltransferase: MKQ68_18345.
3,24-Dioxocholest-4-en-26-oyl-CoA => Propanoyl-CoA + 3-Oxochol-4-en-24-oyl-CoA. 3,24-Dioxocholest-4-en-26-oyl-CoA + CoA <=> 3-Oxochol-4-en-24-oyl-CoA + Propanoyl-CoA (R13467, EC 2.3.1.16). Catalysed by acetyl-CoA acyltransferase: MKQ68_18345.
3,22-Dioxochol-4-en-24-oyl-CoA => Acetyl-CoA + 3-Oxopregnene-20-carboxyl-CoA. 3,22-Dioxochol-4-en-24-oyl-CoA + CoA <=> 3-Oxopregnene-20-carboxyl-CoA + Acetyl-CoA (R13471, EC 2.3.1.16). Catalysed by acetyl-CoA acyltransferase: MKQ68_18345.

The pathway described above: Steroid degradation - Chitinophaga horti
KEGG pathway chor00984
Class: Metabolism > Xenobiotics biodegradation and metabolism
